Lipoprotein biosynthesis (diacylglyceryl transfer) in Neisseria chenwenguii

Class: Protein modification. Proteins placed by automatic annotation (unreviewed entries).

Member: phosphatidylglycerol--prolipoprotein diacylglyceryl transferase (EC 2.5.1.145). Genes: lgt (BG910_11950, A0A220S557)
  L-cysteinyl-[prolipoprotein] + a 1,2-diacyl-sn-glycero-3-phospho-(1'-sn-glycerol) = an S-1,2-diacyl-sn-glyceryl-L-cysteinyl-[prolipoprotein] + sn-glycerol 1-phosphate + H(+) [RHEA:56712]
